A KEGG organism pathway
Organism: Anoxybacillus ayderensis (Prokaryotes > Bacteria > Bacilli > Anoxybacillus)
Genes are placed on KEGG's reference pathway by orthology. The organism may not use every step.
Only part of this genome's gene assignments is listed here.

## Interactions and regulation (reference wiring, genes placed by orthology)
* Key: -> activation, -| inhibition, => induced expression, =| repressed expression, --- binding, -+- dissociation, ..> indirect effect, -/- lost interaction, ... state change.
* Orthophosphate is linked to B379_10395 [phoR] (relation type not given)
* B379_10395 [phoR] -> B379_10390 [phoB1] (phosphorylation)
* B379_08250 [degS] -> B379_08255 [degU] (phosphorylation)
* Bacitracin/Ramoplanin A2/Vancomycin is linked to B379_05825 [liaS] (relation type not given)
* B379_05825 [liaS] -> B379_05820 [liaR] (phosphorylation)
* B379_05820 [liaR] => B379_05835 [liaH]; B379_05825 [liaS]; B379_05820 [liaR]
* walK -> B379_07020 [vicR] (phosphorylation)
* B379_13080 [resD] => B379_01805 [COX15]
* the complex of B379_01045 [cheA] + B379_03665 [mcp] -> B379_01050 [cheB]; B379_02085 [cheV] (phosphorylation)
* B379_01050 [cheB] -| B379_03665 [mcp] (demethylation)
* B379_13385 [cheR] -> B379_03665 [mcp] (methylation)
* B379_02375 [kinD] -> B379_07505 [spo0F]; spo0A (phosphorylation)
* B379_07505 [spo0F] -> B379_11080 [spo0B] (phosphorylation)
* B379_11080 [spo0B] -> spo0A (phosphorylation)
* B379_02450 [kinE] -> B379_07505 [spo0F]; spo0A (phosphorylation)
* flgM -| B379_01020 [fliA]

## Genes
* B379_12835: nitrate reductase subunit alpha [K00370; EC 1.7.5.1, 1.7.99.-]
* narH (B379_12840): (GenBank) nitrate reductase subunit beta [K00371; EC 1.7.5.1, 1.7.99.-]
* narI (B379_12850): (GenBank) respiratory nitrate reductase subunit gamma [K00374; EC 1.7.5.1, 1.7.99.-]
* cydB (B379_09390): cytochrome bd ubiquinol oxidase subunit II [K00426; EC 7.1.1.7]
* B379_09430: cytochrome bd ubiquinol oxidase subunit II [K00426; EC 7.1.1.7]
* B379_13385: chemotaxis protein methyltransferase CheR [K00575; EC 2.1.1.80]
* B379_07460: acetyl-CoA C-acetyltransferase [K00626; EC 2.3.1.9]
* B379_07600: UDP-N-acetylglucosamine 2-epimerase (non-hydrolysing) [K01791; EC 5.1.3.14]
* glnA (B379_14860): glutamine synthetase [K01915; EC 6.3.1.2]
* glnA (B379_15475): glutamine synthetase [K01915; EC 6.3.1.2]
* B379_11980: phosphate-binding protein [K02040]
* B379_01805: heme a synthase [K02259; EC 1.17.99.9]
* B379_06890: chromosomal replication initiator protein [K02313]
* flgM (B379_08295): negative regulator of flagellin synthesis FlgM [K02398]
* B379_01020: RNA polymerase sigma factor FliA [K02405]
* B379_08330: flagellin [K02406]
* B379_07505: two-component system, response regulator, stage 0 sporulation protein F [K02490]
* B379_11620: flagellar motor stator protein MotA [K02556]
* B379_08670: RNA polymerase sigma-54 factor [K03092]
* B379_03665: methyl-accepting chemotaxis protein [K03406]
* B379_01045: two-component system, chemotaxis family, sensor kinase CheA [K03407; EC 2.7.13.3]
* B379_01050: two-component system, chemotaxis family, protein-glutamate methylesterase/glutaminase [K03412; EC 3.1.1.61, 3.5.1.44]
* B379_02085: two-component system, chemotaxis family, chemotaxis protein CheV [K03415]
* csrA (B379_08325): carbon storage regulator [K03563]
* cybH (B379_15215): Ni/Fe-hydrogenase 1 B-type cytochrome subunit [K03620]
* B379_15225: hydrogenase small subunit [K06282; EC 1.12.99.6]
* B379_11080: stage 0 sporulation protein B (sporulation initiation phosphotransferase) [K06375; EC 2.7.-.-]
* B379_14750: zinc D-Ala-D-Ala carboxypeptidase [K07260; EC 3.4.17.14]
* B379_10395: PAS domain-containing sensor histidine kinase [K07636; EC 2.7.13.3]
* walK (B379_07025): two-component system, OmpR family, sensor histidine kinase VicK [K07652; EC 2.7.13.3]
* B379_10390: two-component system, OmpR family, alkaline phosphatase synthesis response regulator PhoP [K07658]
* B379_07020: two-component system, OmpR family, response regulator VicR [K07668]
* B379_08255: two-component system, NarL family, response regulator DegU [K07692]
* spo0A (B379_12355): two-component system, response regulator, stage 0 sporulation protein A [K07699]
* B379_10550: two-component system, sensor histidine kinase YesM [K07718; EC 2.7.13.3]
* B379_00200: two-component system, response regulator GlnL [K07719]
* B379_13080: two-component system, OmpR family, response regulator ResD [K07775]
* B379_08250: two-component system, NarL family, sensor histidine kinase DegS [K07777; EC 2.7.13.3]
* B379_05825: two-component system, NarL family, sensor histidine kinase LiaS [K11617; EC 2.7.13.3]
* B379_05820: two-component system, NarL family, response regulator LiaR [K11618]
* B379_05835: lia operon protein LiaH [K11620]
* B379_05830: lia operon protein LiaF [K11622]
* B379_14330: C4-dicarboxylate ABC transporter [K11688]
* B379_14345: C4-dicarboxylate ABC transporter [K11688]
* B379_14350: TRAP transporter small permease [K11689]
* B379_14355: TRAP transporter large permease [K11690]
* B379_14340: two-component system, CitB family, response regulator DctR [K11692]
* B379_02375: two-component system, sporulation sensor kinase D [K13532; EC 2.7.13.3]
* B379_02450: two-component system, sporulation sensor kinase E [K13533; EC 2.7.13.3]
* B379_04860: low molecular weight protein-tyrosine phosphatase [K25307; EC 3.1.3.48]

The pathway described above: Two-component system - Anoxybacillus ayderensis
KEGG pathway aayd02020
Class: Environmental Information Processing > Signal transduction

Two-component signal transduction systems enable bacteria to sense, respond, and adapt to changes in their environment or in their intracellular state. Each two-component system consists of a sensor protein-histidine kinase (HK) and a response regulator (RR). In the prototypical two-component pathway, the sensor HK phosphorylates its own conserved His residue in response to a signal(s) in the environment. Subsequently, the phosphoryl group of HK is transferred onto a specific Asp residue on the RR. The activated RR can then effect changes in cellular physiology, often by regulating gene expression. Two-component pathways thus often enable cells to sense and respond to stimuli by inducing changes in transcription.
